Pathway: Starch and sucrose metabolism - Ischnura elegans (blue-tailed damselfly)
KEGG pathway iel00500
Organism: Ischnura elegans (blue-tailed damselfly) (Eukaryotes > Animals > Insects > other Insecta)
Derived from the reference map by orthology, which does not show that the pathway is active here.
Class: Metabolism > Carbohydrate metabolism

[Glycogen biosynthesis, glucose-1P => glycogen/starch (module M00854, complete in this genome)]
1) D-Glucose 1-phosphate => UDP-glucose. UTP + D-Glucose 1-phosphate <=> Diphosphate + UDP-glucose (R00289, EC 2.7.7.9). Catalysed by UTP--glucose-1-phosphate uridylyltransferase: UGP (124169165).
2) UDP-glucose => Amylose. UDP-glucose + Amylose <=> UDP + Amylose (R00292, EC 2.4.1.11). Catalysed by glycogen synthase: GlyS (124154584); glycogenin: Gyg (124154029).
3) From the substrate of step 1: D-Glucose 1-phosphate => ADP-glucose. Reaction R00948. No gene is listed for this step.
4) ADP-glucose => Amylose. Reaction R02421. No gene is listed for this step.
5) Amylose <=> Starch (R02110, EC 2.4.1.18). Catalysed by 1,4-alpha-glucan branching enzyme: AGBE (124170653).

[Glycogen degradation, glycogen => glucose-6P (module M00855, complete in this genome)]
1) Starch => D-Glucose 1-phosphate. Starch + Orthophosphate <=> Amylose + D-Glucose 1-phosphate (R02111, EC 2.4.1.1). Catalysed by glycogen phosphorylase: Glyp (124157707); glycogen debranching enzyme: 124155659.
2) D-Glucose 1-phosphate <=> D-Glucose 6-phosphate (R08639, EC 5.4.2.2). Catalysed by phosphoglucomutase: Pgm1 (124166351).

[Further reactions]
D-Glucose => D-Glucose 6-phosphate. ATP + D-Glucose <=> ADP + D-Glucose 6-phosphate (R00299, EC 2.7.1.1). Catalysed by hexokinase: Hex-A (124155705), LOC124160125 (124160125).
D-Glucose 6-phosphate => D-Glucose. D-Glucose 6-phosphate + H2O <=> D-Glucose + Orthophosphate (R00303, EC 3.1.3.9). Catalysed by glucose-6-phosphatase: G6P (124167173).
alpha,alpha-Trehalose => D-Glucose. alpha,alpha-Trehalose + H2O <=> 2 D-Glucose (R00010, EC 3.2.1.28). Catalysed by alpha,alpha-trehalase: Treh (124171460).
D-Glucose 6-phosphate <=> D-Fructose 6-phosphate (R00771, EC 5.3.1.9). Catalysed by glucose-6-phosphate isomerase: Pgi (124155409).
UDP-glucose + D-Glucose 6-phosphate => alpha,alpha'-Trehalose 6-phosphate. UDP-glucose + alpha-D-Glucose 6-phosphate <=> UDP + alpha,alpha'-Trehalose 6-phosphate (R02737, EC 2.4.1.15). Catalysed by trehalose 6-phosphate synthase/phosphatase: LOC124157705 (124157705), LOC124171851 (124171851).
alpha,alpha'-Trehalose 6-phosphate => alpha,alpha-Trehalose. alpha,alpha'-Trehalose 6-phosphate + H2O <=> alpha,alpha-Trehalose + Orthophosphate (R02778, EC 3.1.3.12). Catalysed by trehalose 6-phosphate synthase/phosphatase: LOC124157705, LOC124171851.
Cellulose => Cellodextrin. Cellulose + H2O <=> Cellulose + Cellodextrin (R11307, EC 3.2.1.4). Catalysed by endoglucanase: 124155876.
Cellodextrin <=> Cellobiose (R11308, EC 3.2.1.4). Catalysed by endoglucanase: 124155876.
Starch <=> Dextrin + Maltose (R02112, EC 3.2.1.1). Catalysed by alpha-amylase: 124154442, 124159344.
Maltose => D-Glucose. Maltose + H2O <=> 2 D-Glucose (R00028, EC 3.2.1.20). Catalysed by alpha-glucosidase: 124167685, 124167686, 124167857, 124163553; lysosomal alpha-glucosidase: LOC124166943 (124166943), LOC124168757 (124168757).
Maltodextrin => Maltose. Maltodextrin + H2O <=> Maltose (R11262, EC 3.2.1.1). Catalysed by alpha-amylase: 124154442, 124159344.
Sucrose => D-Glucose + D-Fructose. Sucrose + H2O <=> D-Fructose + D-Glucose (R00801, EC 3.2.1.20). Catalysed by alpha-glucosidase: 124167685, 124167686, 124167857, 124163553; lysosomal alpha-glucosidase: LOC124166943, LOC124168757.
D-Fructose => D-Fructose 6-phosphate. ATP + D-Fructose <=> ADP + D-Fructose 6-phosphate (R00760, EC 2.7.1.1). Catalysed by hexokinase: Hex-A, LOC124160125.

[Other genes on the map]
Pgm2a (124157646): phosphoglucomutase-2 [K15779; EC 5.4.2.2, 5.4.2.7]

[Modules complete in this genome]
Glycogen degradation, glycogen => glucose-6P (M00855)
Glycogen biosynthesis, glucose-1P => glycogen/starch (M00854)
